Chromatin organisation > histone chaperone activities > CAF1 histone chaperone complex > component CAF1a/FAS1
Malus domestica, MapMan bin assignment (PLAZA 5.0)

Identifier: 12.2.1.1
Parent bin: Chromatin organisation > histone chaperone activities > CAF1 histone chaperone complex

Genes assigned to this bin (2):
- MD00G1017400
- MD12G1261700
